Gluconeogenesis in Didymella exigua CBS 183.55

Class: Carbohydrate biosynthesis. Proteins placed by automatic annotation (unreviewed entries).

Member: triose-phosphate isomerase (EC 5.3.1.1). Genes: M421DRAFT_422766 (A0A6A5RH70), M421DRAFT_415492 (A0A6A5S007)
  D-glyceraldehyde 3-phosphate = dihydroxyacetone phosphate [RHEA:18585]
Member: phosphoenolpyruvate carboxykinase (ATP) (EC 4.1.1.49). Genes: M421DRAFT_418003 (A0A6A5RU46)
  oxaloacetate + ATP = phosphoenolpyruvate + ADP + CO2 [RHEA:18617]
Member: pyruvate carboxylase (EC 6.4.1.1). Genes: M421DRAFT_424821 (A0A6A5R840)
  hydrogencarbonate + pyruvate + ATP = oxaloacetate + ADP + phosphate + H(+) [RHEA:20844]
